Organism: Lachancea thermotolerans CBS 6340. Proteins placed by automatic annotation (unreviewed entries).

Sub-pathway: protein N(6)-(lipoyl)lysine from octanoyl-[acyl-carrier-protein]
Step 1 of 2: lipoyl(octanoyl) transferase (EC 2.3.1.181). Genes: KLTH0F08272g (C5DKX4)
  octanoyl-[ACP] + L-lysyl-[protein] = N(6)-octanoyl-L-lysyl-[protein] + holo-[ACP] + H(+) [RHEA:17665]

Pathway: protein lipoylation via endogenous pathway (protein modification) in Lachancea thermotolerans CBS 6340.
